Alginate biosynthesis in Paraburkholderia eburnea

Class: Glycan biosynthesis. Proteins placed by automatic annotation (unreviewed entries).

Other members. Genes: B0G62_12122 (A0A2S4LWP4), B0G62_12120 (A0A2S4LWW4)
